Organism: Streptomyces fodineus. Proteins placed by automatic annotation (unreviewed entries).

Sub-pathway: FAD from FMN
Step 1 of 1: FAD synthase (EC 2.7.7.2); riboflavin kinase (EC 2.7.1.26). Genes: BFF78_12600 (A0A1D7Y8E2)
  FMN + ATP + H(+) = FAD + diphosphate [RHEA:17237]
  riboflavin + ATP = FMN + ADP + H(+) [RHEA:14357]

Pathway: FAD biosynthesis (cofactor biosynthesis) in Streptomyces fodineus.
